3,8-divinyl-chlorophyllide a biosynthesis II (anaerobic) in Saccharina latissima
Subsystem of 16bestgem Saccharina latissima FEMALE, a genome-scale metabolic model of Saccharina latissima. It holds 4 reactions and 14 genes.

- ATP + protoporphyrin IX + Mg2+ + H2O -> 3 H+ + Mg-protoporphyrin + phosphate + ADP in the cytosol. Mg-protoporphyrin IX magnesium-lyase, encoded by (S_latissima_F_contig1003_54_1) or (S_latissima_F_contig112_982_1) or (S_latissima_F_contig2822_8817_1) or (S_latissima_F_contig1217_1672_1 and S_latissima_F_contig1217_1673_1) or (S_latissima_F_contig1217_1673_1) or (S_latissima_F_contig1217_1672_1) or (S_latissima_F_contig2_5931_1).
- S-adenosyl-L-methionine + Mg-protoporphyrin -> S-adenosyl-L-homocysteine + magnesium-protoporphyrin IX 13-monomethyl ester in the cytosol. S-adenosyl-L-methionine:magnesium-protoporphyrin-IX, encoded by S_latissima_F_contig432_11689_1.
- uroporphyrinogen-III + 4 H+ -> coproporphyrinogen III + 4 CO2 in the cytosol. Uroporphyrinogen-III carboxy-lyase, encoded by (S_latissima_F_contig6_13780_1) or (S_latissima_F_contig6_13783_1) or (S_latissima_F_contig49_12405_1) or (S_latissima_F_contig136_2643_1) or (S_latissima_F_contig49_12404_1).
- 2 S-adenosyl-L-methionine + coproporphyrinogen III -> protoporphyrinogen IX + 2 CO2 + 2 L-methionine + 2 5'-deoxyadenosine in the cytosol. coproporphyrinogen-III:S-adenosyl-L-methionine, encoded by S_latissima_F_contig2366_7413_1 and S_latissima_F_contig2474_7753_1.

Genes: S_latissima_F_contig2366_7413_1, S_latissima_F_contig2474_7753_1, S_latissima_F_contig432_11689_1, S_latissima_F_contig1003_54_1, S_latissima_F_contig112_982_1, S_latissima_F_contig2822_8817_1, S_latissima_F_contig1217_1672_1, S_latissima_F_contig1217_1673_1, S_latissima_F_contig2_5931_1, S_latissima_F_contig6_13780_1, S_latissima_F_contig6_13783_1, S_latissima_F_contig49_12405_1, S_latissima_F_contig136_2643_1, S_latissima_F_contig49_12404_1